AGORA2 Cutibacterium acnes PA 30 2 L1: Starch and sucrose metabolism
Organism: Cutibacterium acnes PA 30 2 L1
14 reactions and 9 genes.

reaction | equation | compartment | EC | gene rule | PMID
1,4-beta-D-Glucan glucohydrolase | cellobiose + H2O -> 2 D-glucose | cytosol | 3.2.1.21 | Cutibacterium_acnes_PA_30_2_L1__.RAST.CDS.1046 | -
beta-glucosidase (methyl-alpha-D-glucoside) | H2O + alpha-Methyl-D-glucoside <-> D-glucose + methanol | cytosol | 3.2.1.21 | Cutibacterium_acnes_PA_30_2_L1__.RAST.CDS.1046 | -
beta-glucosidase | H2O + beta-Methylglucoside <-> D-glucose + methanol | cytosol | 3.2.1.21 | Cutibacterium_acnes_PA_30_2_L1__.RAST.CDS.1046 | -
Maltose phosphorylase | Maltose + phosphate <-> beta D-Glucose 1-phosphate + D-glucose | cytosol | 2.4.1.8 | Cutibacterium_acnes_PA_30_2_L1__.RAST.CDS.1164 and Cutibacterium_acnes_PA_30_2_L1__.RAST.CDS.1164 | -
alpha,alpha-Trehalose:orthophosphate beta-D-glucosyltransferase | phosphate + Trehalose <-> beta D-Glucose 1-phosphate + D-glucose | cytosol | 2.4.1.64 | Cutibacterium_acnes_PA_30_2_L1__.RAST.CDS.1164 and Cutibacterium_acnes_PA_30_2_L1__.RAST.CDS.1164 | -
glycogen phosphorylase | Glycogen + phosphate -> D-Glucose 1-phosphate | cytosol | - | Cutibacterium_acnes_PA_30_2_L1__.RAST.CDS.85 | -
alpha,alpha-trehalose-phosphate synthase (UDP-forming) | D-Glucose 6-phosphate + UDPglucose -> H+ + alpha,alpha-Trehalose 6-phosphate + UDP | cytosol | 2.4.1.15 | Cutibacterium_acnes_PA_30_2_L1__.RAST.CDS.1015 | -
trehalose-phosphatase | H2O + alpha,alpha-Trehalose 6-phosphate -> phosphate + Trehalose | cytosol | 3.1.3.12 | Cutibacterium_acnes_PA_30_2_L1__.RAST.CDS.1016 | -
maltose trehalose isomerase | Trehalose <-> Maltose | cytosol | 5.4.99.16 | Cutibacterium_acnes_PA_30_2_L1__.RAST.CDS.1169 | -
Amylomaltase (maltotriose) | Maltose + maltotriose -> D-glucose + Maltotetraose | cytosol | 2.4.1.25 | Cutibacterium_acnes_PA_30_2_L1__.RAST.CDS.1778 | -
Amylomaltase (maltotetraose) | Maltose + Maltotetraose -> D-glucose + maltopentaose | cytosol | 2.4.1.25 | Cutibacterium_acnes_PA_30_2_L1__.RAST.CDS.1778 | -
Amylomaltase (maltopentaose) | Maltose + maltopentaose -> D-glucose + Maltohexaose | cytosol | 2.4.1.25 | Cutibacterium_acnes_PA_30_2_L1__.RAST.CDS.1778 | -
Amylomaltase (maltohexaose) | Maltose + Maltohexaose -> D-glucose + maltoheptaose | cytosol | 2.4.1.25 | Cutibacterium_acnes_PA_30_2_L1__.RAST.CDS.1778 | -
Alpha-Glucosidase | H2O + Maltose -> 2 D-glucose | cytosol | 3.2.1.20 | Cutibacterium_acnes_PA_30_2_L1__.RAST.CDS.2443 or Cutibacterium_acnes_PA_30_2_L1__.RAST.CDS.1721 | -

Genes: Cutibacterium_acnes_PA_30_2_L1__.RAST.CDS.1778, Cutibacterium_acnes_PA_30_2_L1__.RAST.CDS.1046, Cutibacterium_acnes_PA_30_2_L1__.RAST.CDS.85, Cutibacterium_acnes_PA_30_2_L1__.RAST.CDS.2443, Cutibacterium_acnes_PA_30_2_L1__.RAST.CDS.1721, Cutibacterium_acnes_PA_30_2_L1__.RAST.CDS.1164, Cutibacterium_acnes_PA_30_2_L1__.RAST.CDS.1169, Cutibacterium_acnes_PA_30_2_L1__.RAST.CDS.1016, Cutibacterium_acnes_PA_30_2_L1__.RAST.CDS.1015